Organism: Ahrensia marina. Proteins placed by automatic annotation (unreviewed entries).

Member: tRNA-guanosine(34) preQ1 transglycosylase (EC 2.4.2.29). Genes: tgt (SU32_08605, A0A0N0E7K9)
  7-aminomethyl-7-carbaguanine + guanosine(34) in tRNA = 7-aminomethyl-7-carbaguanosine(34) in tRNA + guanine [RHEA:24104]
Member: S-adenosylmethionine:tRNA ribosyltransferase-isomerase (EC 2.4.99.17). Genes: queA (SU32_08600, A0A0M9GMG4)
  7-aminomethyl-7-carbaguanosine(34) in tRNA + S-adenosyl-L-methionine = epoxyqueuosine(34) in tRNA + adenine + L-methionine + 2 H(+) [RHEA:32155]

Pathway: tRNA-queuosine biosynthesis (trna modification) in Ahrensia marina.
